MapMan bin: RNA processing > RNA surveillance > exosome complex > associated co-factor activities
Species: Digitaria exilis
Database: MapMan bin assignment (PLAZA 5.0)
Identifier: 16.4.1.2
Parent bin: RNA processing > RNA surveillance > exosome complex
Child terms with annotated genes: RNA processing > RNA surveillance > exosome complex > associated co-factor activities > exoribonuclease (RRP6L) (5); RNA processing > RNA surveillance > exosome complex > associated co-factor activities > exoribonuclease (Dis3/RRP44) (2); RNA processing > RNA surveillance > exosome complex > associated co-factor activities > Nuclear Exosome Targeting (NEXT) activation complex (7); RNA processing > RNA surveillance > exosome complex > associated co-factor activities > poly(A) RNA polymerase (TRF4) (1); RNA processing > RNA surveillance > exosome complex > associated co-factor activities > SUPERKILLER (SKI) regulation complex (11); RNA processing > RNA surveillance > exosome complex > associated co-factor activities > regulatory cofactor (RST1) (2); RNA processing > RNA surveillance > exosome complex > associated co-factor activities > regulatory cofactor (RIPR) (2)

RNA processing > RNA surveillance > exosome complex > associated co-factor activities > exoribonuclease (RRP6L) (5):
Dexi2B01G0026730 Dexi9B01G0022060 Dexi9A01G0022590 Dexi9A01G0046590 Dexi2A01G0028120

RNA processing > RNA surveillance > exosome complex > associated co-factor activities > exoribonuclease (Dis3/RRP44) (2):
Dexi9A01G0048250, Dexi9B01G0047650

RNA processing > RNA surveillance > exosome complex > associated co-factor activities > Nuclear Exosome Targeting (NEXT) activation complex (7):
- Dexi8A01G0005140
- Dexi1A01G0017350
- Dexi4B01G0000370
- Dexi1B01G0016220
- Dexi4A01G0000310
- Dexi4B01G0000320
- Dexi8B01G0004300

RNA processing > RNA surveillance > exosome complex > associated co-factor activities > poly(A) RNA polymerase (TRF4) (1):
- Dexi5A01G0022910

RNA processing > RNA surveillance > exosome complex > associated co-factor activities > SUPERKILLER (SKI) regulation complex (11):
- Dexi9B01G0028530
- Dexi1A01G0004770
- Dexi9A01G0029670
- Dexi1B01G0004690
- Dexi7A01G0023050
- Dexi8B01G0015320
- DexiUA01G0016630
- Dexi7B01G0023770
- Dexi9A01G0018920
- Dexi9B01G0018420
- Dexi8A01G0017030

RNA processing > RNA surveillance > exosome complex > associated co-factor activities > regulatory cofactor (RST1) (2):
DexiUA01G0020690 Dexi5B01G0005380

RNA processing > RNA surveillance > exosome complex > associated co-factor activities > regulatory cofactor (RIPR) (2):
- Dexi3A01G0016420
- Dexi3B01G0016730
